# Cationic antimicrobial peptide (CAMP) resistance - Shewanella carassii
KEGG pathway scaa01503
Organism: Shewanella carassii (Prokaryotes > Bacteria > other Gammaproteobacteria > Shewanella)
Projected from a reference pathway through KEGG orthologs, so not all of it need apply to this organism.
Only part of this genome's gene assignments is listed here.
Class: Human Diseases > Drug resistance: antimicrobial

Cationic antimicrobial peptides (CAMPs) play an important role in host defense against microbial infection and are key components of the innate immune response. These are found among all classes of life ranging from prokaryotes to humans. In addition to the natural peptides, thousands of synthetic variants have been produced. CAMPs weaken the integrity of the bacterial inner and outer membranes and subsequently kill bacterial cells. On the other hand, bacteria have developed a number of mechanisms against CAMPs. These resistance mechanisms include decreased affinity to CAMPs by substitution of anionic cell surface constituents with cationic molecules; biosynthesis and crosslinking of cell envelope components; external trapping mechanisms that bind or neutralize the CAMPs by direct secretion of proteins, or the release of CAMPs binding molecules from the host cell surface; membrane efflux pumps; and production of peptidases.

[Interactions and regulation (reference wiring, genes placed by orthology)]
- C18G peptide activates phoQ/TUM17387_10530 [phoQ].
- sapA binds sapB.
- cpxA activates cpxR.
- cpxR induces expression of amiB, dsbA/TUM17387_17220 [dsbA] and ppiA.
- sapD binds sapB.
- sapF binds sapC.
- lpxA activates KDO2-lipid A.

[Genes]
- lpxA (TUM17387_27390): acyl-[acyl-carrier-protein]--UDP-N-acetylglucosamine O-acyltransferase [K00677; EC 2.3.1.129]
- amiB (TUM17387_06210): N-acetylmuramoyl-L-alanine amidase [K01448; EC 3.5.1.28]
- vmeA (TUM17387_37610): multidrug transporter [K03585]
- dsbA (TUM17387_03010): thiol:disulfide interchange protein [K03673; EC 1.8.4.15]
- TUM17387_17220: thiol:disulfide interchange protein [K03673; EC 1.8.4.15]
- TUM17387_20370: phosphoethanolamine transferase [K03760; EC 2.7.8.43]
- ppiA (TUM17387_10300): peptidyl-prolyl cis-trans isomerase [K03767; EC 5.2.1.8]
- TUM17387_10530: two-component sensor histidine kinase [K07637; EC 2.7.13.3]
- phoQ (TUM17387_22770): sensor histidine kinase [K07637; EC 2.7.13.3]
- cpxA (TUM17387_36450): two-component sensor histidine kinase [K07640; EC 2.7.13.3]
- cpxR (TUM17387_36440): two-component system, OmpR family, response regulator CpxR [K07662]
- sapA (TUM17387_25060): cationic peptide transport system substrate-binding protein [K19226]
- sapB (TUM17387_25070): cationic peptide transport system permease protein [K19227]
- sapC (TUM17387_25080): cationic peptide transport system permease protein [K19228]
- sapD (TUM17387_25090): cationic peptide transport system ATP-binding protein [K19229]
- sapF (TUM17387_25100): cationic peptide transport system ATP-binding protein [K19230]
